1,4-dihydroxy-2-naphthoate biosynthesis in Paenalicyclobacillus macrosporangiidus

Class: Quinol/quinone metabolism. Proteins placed by automatic annotation (unreviewed entries).

Sub-pathway: 1,4-dihydroxy-2-naphthoate from chorismate
Step 2 of 7: 2-succinyl-5-enolpyruvyl-6-hydroxy-3-cyclohexene-1-carboxylic-acid synthase (EC 2.2.1.9). Genes: menD (SAMN05421543_109119, A0A1I7JD06)
  isochorismate + 2-oxoglutarate + H(+) = 5-enolpyruvoyl-6-hydroxy-2-succinyl-cyclohex-3-ene-1-carboxylate + CO2 [RHEA:25593]
Step 3 of 7: 2-succinyl-6-hydroxy-2,4-cyclohexadiene-1-carboxylate synthase (EC 4.2.99.20). Genes: menH (SAMN05421543_109118, A0A1I7JCZ3)
  5-enolpyruvoyl-6-hydroxy-2-succinyl-cyclohex-3-ene-1-carboxylate = (1R,6R)-6-hydroxy-2-succinyl-cyclohexa-2,4-diene-1-carboxylate + pyruvate [RHEA:25597]
Step 5 of 7: o-succinylbenzoate--CoA ligase (EC 6.2.1.26). Genes: menE (SAMN05421543_109121, A0A1I7JD80)
  2-succinylbenzoate + ATP + CoA = 2-succinylbenzoyl-CoA + AMP + diphosphate [RHEA:17009]
Step 6 of 7: 1,4-dihydroxy-2-naphthoyl-CoA synthase (EC 4.1.3.36). Genes: menB (SAMN05421543_109122, A0A1I7JD29)
  2-succinylbenzoyl-CoA + H(+) = 1,4-dihydroxy-2-naphthoyl-CoA + H2O [RHEA:26562]

Not placed at a step:
Other members. Genes: SAMN05421543_1138 (A0A1I7K0P0)
